Organism: Spinacia oleracea
Source: PlantRegMap
Method: promoter scan with the factor's binding motif, no further support

Genes with the motif in their promoter (333):
Sp_005351z291, Sp_066180_jjyq, Sp_208391z13827, Sp_164291z6921, Sp_011350_afhe, Sp_208031z12513, Sp_174021z7841, Sp_210351z16966, Sp_209131z15826, Sp_057110_asyi, Sp_083840_scqm, Sp_208351z13742, Sp_208571z14315, Sp_193290_ccea, Sp_208211z13274, Sp_208921z15387, Sp_209361z16205, Sp_203981z11671, Sp_197351z10471, Sp_107981z3978, Sp_210351z16964, Sp_202921z11302, Sp_099161z3576, Sp_207821z12350, Sp_193481z9981,
Sp_032320_oiac, Sp_003800_wscm, Sp_208241z13460, Sp_147230_cjxj, Sp_148411z5807, Sp_164801z7129, Sp_202461z11217, Sp_164801z7061, Sp_111021z4165, Sp_186531z9071, Sp_208871z15338, Sp_171301z7556, Sp_199581z10878, Sp_141211z5443, Sp_203280_xfcj, Sp_173190_gpjd, Sp_208661z14667, Sp_083461z2955, Sp_208751z14841, Sp_112571z4249, Sp_199780_ehzg, Sp_147240_znff, Sp_208961z15502, Sp_210531z17137, Sp_212361z17940,
Sp_060250_reut, Sp_199581z10838, Sp_207821z12314, Sp_195631z10221, Sp_171701z7664, Sp_021860_ipha, Sp_208031z12551, Sp_208951z15467, Sp_208151z12973, Sp_104871z3796, Sp_180181z8297, Sp_212020_gttj, Sp_208391z13889, Sp_121190_ouox, Sp_208041z12640, Sp_192441z9824, Sp_129070_umqo, Sp_182740_jzhq, Sp_209391z16221, Sp_112281z4242, Sp_082160_syma, Sp_208241z13490, Sp_210331z16930, Sp_208600_tend, Sp_208231z13380,
Sp_208241z13462, Sp_208211z13289, Sp_208071z12756, Sp_082890_owak, Sp_004610_nzst, Sp_064450_mwcq, Sp_005331z190, Sp_208781z15007, Sp_208771z14864, Sp_110940_zhrh, Sp_208201z13180, Sp_164801z7098, Sp_106250_mxum, Sp_008501z479, Sp_207821z12281, Sp_209971z16712, Sp_199041z10738, Sp_184121z8853, Sp_041880_wyef, Sp_208031z12564, Sp_195651z10286, Sp_208231z13432, Sp_075261z2628, Sp_174021z7857, Sp_164320_geac,
Sp_209031z15614, Sp_171291z7541, Sp_193150_kouh, Sp_174021z7840, Sp_116210_xnuh, Sp_092311z3288, Sp_107261z3953, Sp_055991z2018, Sp_162480_epto, Sp_033960_ysfs, Sp_202921z11433, Sp_010360_pdiy, Sp_056470_tojo, Sp_173510_edrr, Sp_034161z1293, Sp_023280_dqet, Sp_176480_uwxr, Sp_148521z5819, Sp_152580_qpzj, Sp_038850_twnx, Sp_036370_aqei, Sp_209211z15908, Sp_186151z9020, Sp_210971z17344, Sp_199931z10956,
Sp_084770_uzha, Sp_107981z3988, Sp_019910_easa, Sp_123571z4695, Sp_127030_xuyf, Sp_188791z9308, Sp_164301z6966, Sp_208781z15052, Sp_027650_cnuk, Sp_164301z6942, Sp_039720_wfph, Sp_184001z8791, Sp_211011z17364, Sp_195641z10264, Sp_193781z9996, Sp_157261z6329, Sp_208921z15388, Sp_208071z12741, Sp_174801z7922, Sp_211051z17374, Sp_208691z14748, Sp_208131z12924, Sp_208211z13288, Sp_177721z8106, Sp_134910_oyqo,
Sp_005351z292, Sp_124470_tihn, Sp_111021z4166, Sp_157190_cdft, Sp_209361z16206, Sp_072230_dtom, Sp_208231z13434, Sp_208041z12610, Sp_131741z5023, Sp_215161z18483, Sp_062431z2220, Sp_114621z4354, Sp_209631z16434, Sp_208790_jjyx, Sp_153621z6061, Sp_163811z6799, Sp_160230_cxzg, Sp_210001z16754, Sp_198531z10670, Sp_208261z13625, Sp_090271z3175, Sp_197551z10549, Sp_109410_yrqa, Sp_039260_ugqa, Sp_163811z6804,
Sp_209361z16195, Sp_208211z13268, Sp_160601z6614, Sp_202931z11460, Sp_209841z16633, Sp_152770_cpku, Sp_208821z15207, Sp_147810_efda, Sp_207821z12315, Sp_202921z11362, Sp_174021z7856, Sp_206600_crtf, Sp_209831z16597, Sp_064480_hkrp, Sp_179411z8209, Sp_015880_yuak, Sp_107261z3952, Sp_208661z14654, Sp_164281z6874, Sp_216081z18574, Sp_069090_remh, Sp_208231z13321, Sp_208671z14702, Sp_060370_ttcu, Sp_207060_rqef,
Sp_136540_cxet, Sp_199211z10766, Sp_156101z6277, Sp_208771z14886, Sp_208251z13567, Sp_207821z12322, Sp_209361z16196, Sp_020480_tdpk, Sp_176730_hypy, Sp_208071z12836, Sp_085800_rqwr, Sp_100020_mkeu, Sp_209361z16192, Sp_208231z13433, Sp_208551z14288, Sp_161500_sswc, Sp_187961z9220, Sp_193781z10025, Sp_060960_qsgy, Sp_199601z10913, Sp_208151z12972, Sp_163160_tqci, Sp_163811z6818, Sp_202931z11462, Sp_025211z977,
Sp_208351z13740, Sp_202921z11383, Sp_208001z12496, Sp_192461z9847, Sp_204540_nhju, Sp_164201z6854, Sp_171291z7525, Sp_207520_khcy, Sp_208351z13738, Sp_081700_neck, Sp_080341z2789, Sp_208430_zwdj, Sp_189281z9380, Sp_089870_shwi, Sp_202921z11342, Sp_163811z6808, Sp_059650_orky, Sp_123000_huqx, Sp_208451z14058, Sp_013101z641, Sp_208591z14472, Sp_077380_dhrx, Sp_163811z6803, Sp_026240_zxte, Sp_208421z13903,
Sp_163811z6817, Sp_210001z16749, Sp_208491z14200, Sp_144531z5591, Sp_183911z8732, Sp_184001z8778, Sp_131231z5000, Sp_005351z340, Sp_208591z14461, Sp_209751z16520, Sp_208331z13664, Sp_189731z9506, Sp_203081z11487, Sp_183691z8718, Sp_208061z12735, Sp_209321z16139, Sp_208391z13826, Sp_056700_tycm, Sp_005351z290, Sp_171291z7526, Sp_208231z13322, Sp_161751z6670, Sp_208971z15508, Sp_208241z13491, Sp_005331z196,
Sp_164791z7038, Sp_158811z6497, Sp_183410_qjza, Sp_108191z4008, Sp_208821z15229, Sp_085991z3051, Sp_034161z1274, Sp_120911z4599, Sp_208741z14829, Sp_164801z7062, Sp_182730_xmgx, Sp_152570_trzn, Sp_208661z14641, Sp_100010_zwqd, Sp_202321z11191, Sp_095151z3404, Sp_034161z1301, Sp_187441z9152, Sp_154380_osza, Sp_189281z9381, Sp_209071z15684, Sp_105070_oxis, Sp_208211z13227, Sp_208391z13825, Sp_164791z7037,
Sp_206721z12097, Sp_162150_cise, Sp_208141z12938, Sp_151950_fupa, Sp_174021z7835, Sp_049410_tdxh, Sp_192461z9850, Sp_208571z14314, Sp_204541z11770, Sp_019920_jgmn, Sp_112850_dqyx, Sp_035870_htfm, Sp_075240_tnxn, Sp_209271z16095, Sp_208211z13273, Sp_164301z6967, Sp_209631z16436, Sp_075690_pygn, Sp_005341z280, Sp_167271z7332, Sp_204541z11786, Sp_005351z334, Sp_208031z12573, Sp_188791z9320, Sp_211051z17375,
Sp_178860_kdta, Sp_148230_dgra, Sp_208741z14831, Sp_207821z12301, Sp_158811z6463, Sp_208211z13226, Sp_151721z5974, Sp_187820_snmf

Regulon: Sp_036500_ywnu targets
